One subsystem of Flavobacterium_frigidarium_S12_bc09_testmultiplegenomes (TheMEMOLab/SalmonMicrobialGenomeAtlas_SMGA), a genome-scale metabolic model of Flavobacterium frigidarium: 18 reactions and 15 genes.

1. aconitase (half-reaction A, Citrate hydro-lyase), EC 4.2.1.3
   Citrate ⇌ cis-Aconitate + H2O  (cytosol)
   Genes: Flavobacterium_frigidarium_S12_bc09__testmultiplegenomes.RAST.CDS.647

2. aconitase (half-reaction B, Isocitrate hydro-lyase), EC 4.2.1.3
   cis-Aconitate + H2O ⇌ Isocitrate  (cytosol)
   Genes: Flavobacterium_frigidarium_S12_bc09__testmultiplegenomes.RAST.CDS.647

3. Oxaloacetate synthase, reversible
   Citrate + CoA + H+ ⇌ Acetyl-CoA + H2O + Oxaloacetate  (cytosol)
   Genes: Flavobacterium_frigidarium_S12_bc09__testmultiplegenomes.RAST.CDS.2674

4. Malate Dehydrogenase, EC 1.1.1.299, 1.1.1.37
   L-malate + NAD+ ⇌ H+ + NADH + Oxaloacetate  (cytosol)
   Genes: Flavobacterium_frigidarium_S12_bc09__testmultiplegenomes.RAST.CDS.735

5. phosphoenolpyruvate carboxykinase, EC 4.1.1.49
   ATP + Oxaloacetate → ADP + CO2 + Phosphoenolpyruvate  (cytosol)
   Genes: Flavobacterium_frigidarium_S12_bc09__testmultiplegenomes.RAST.CDS.2945

6. pyruvate carboxylase, EC 6.4.1.1
   ATP + Bicarbonate + Pyruvate → ADP + H+ + Oxaloacetate + phosphate  (cytosol)
   Genes: Flavobacterium_frigidarium_S12_bc09__testmultiplegenomes.RAST.CDS.2336

7. 3-Carboxy-1-hydroxypropyl-ThPP:lipoamide
   3-Carboxy-1-hydroxypropyl-ThPP + lipoamide ⇌ S-Succinyldihydrolipoamide + Thiamine diphosphate  (cytosol)
   Genes: Flavobacterium_frigidarium_S12_bc09__testmultiplegenomes.RAST.CDS.3074

8. 2-oxoglutarate dehydrogenase
   2-Oxoglutarate + H+ + Thiamine diphosphate → 3-Carboxy-1-hydroxypropyl-ThPP + CO2  (cytosol)
   Genes: Flavobacterium_frigidarium_S12_bc09__testmultiplegenomes.RAST.CDS.3074

9. fumarate reductase
   Fumarate + Menaquinol 8 → Menaquinone 8 + Succinate  (cytosol)

10. Malate dehydrogenase (menaquinone 8 as acceptor)
   L-malate + Menaquinone 8 → Menaquinol 8 + Oxaloacetate  (cytosol)
   Genes: Flavobacterium_frigidarium_S12_bc09__testmultiplegenomes.RAST.CDS.978

11. succinate dehydrogenase (irreversible)
   Ubiquinone-8 + Succinate → Fumarate + Ubiquinol-8  (cytosol)
   Genes: Flavobacterium_frigidarium_S12_bc09__testmultiplegenomes.RAST.CDS.137 or Flavobacterium_frigidarium_S12_bc09__testmultiplegenomes.RAST.CDS.140 or Flavobacterium_frigidarium_S12_bc09__testmultiplegenomes.RAST.CDS.138

12. fumarate reductase, EC 1.3.99.1
   2-Demethylmenaquinol 8 + Fumarate → 2-Demethylmenaquinone 8 + Succinate  (cytosol)

13. succinyl-CoA synthetase (ADP-forming), EC 6.2.1.5
   ATP + CoA + Succinate ⇌ ADP + phosphate + Succinyl-CoA  (cytosol)
   Genes: (Flavobacterium_frigidarium_S12_bc09__testmultiplegenomes.RAST.CDS.1872 or Flavobacterium_frigidarium_S12_bc09__testmultiplegenomes.RAST.CDS.752) and Flavobacterium_frigidarium_S12_bc09__testmultiplegenomes.RAST.CDS.1639

14. succinyl-CoA:enzyme N6-(dihydrolipoyl)lysine S-succinyltransferase, irreversible
   dihydrolipoamide + Succinyl-CoA → S-Succinyldihydrolipoamide + CoA  (cytosol)
   Genes: Flavobacterium_frigidarium_S12_bc09__testmultiplegenomes.RAST.CDS.3073

15. fumarate reductase
   Fumarate + Ubiquinol-8 → Ubiquinone-8 + Succinate  (cytosol)

16. Fumarase, EC 4.2.1.2
   Fumarate + H2O ⇌ L-malate  (cytosol)
   Genes: Flavobacterium_frigidarium_S12_bc09__testmultiplegenomes.RAST.CDS.1016

17. (S)-Malate:FAD oxidoreductase, irreversible
   FAD + L-malate → FADH2 + Oxaloacetate  (cytosol)
   Genes: Flavobacterium_frigidarium_S12_bc09__testmultiplegenomes.RAST.CDS.978

18. Malate dehydrogenase (ubiquinone 8 as acceptor)
   L-malate + Ubiquinone-8 → Oxaloacetate + Ubiquinol-8  (cytosol)
   Genes: Flavobacterium_frigidarium_S12_bc09__testmultiplegenomes.RAST.CDS.978

Subsystem: Citric acid cycle